A KEGG organism pathway
Organism: Paraoerskovia sediminicola (Prokaryotes > Bacteria > Actinomycetota > Paraoerskovia)
The steps and any description are KEGG's general ones. This genome's genes are matched to them by orthology.

Reaction sequence 1 (genes listed for only part of it):
Step 1: Chorismate <=> Isochorismate (R01717, EC 5.4.4.2). Catalysed by menaquinone-specific isochorismate synthase: GCM125_05840.
Step 2: Isochorismate => 2-Succinyl-5-enolpyruvyl-6-hydroxy-3-cyclohexene-1-carboxylate. Isochorismate + 2-Oxoglutarate <=> 2-Succinyl-5-enolpyruvyl-6-hydroxy-3-cyclohexene-1-carboxylate + CO2 (R08165, EC 2.2.1.9). Catalysed by 2-succinyl-5-enolpyruvyl-6-hydroxy-3-cyclohexene-1-carboxylate synthase: GCM125_05890.
Step 3: 2-Succinyl-5-enolpyruvyl-6-hydroxy-3-cyclohexene-1-carboxylate => (1R,6R)-6-Hydroxy-2-succinylcyclohexa-2,4-diene-1-carboxylate. Reaction R08166. No gene is listed for this step.
Step 4: (1R,6R)-6-Hydroxy-2-succinylcyclohexa-2,4-diene-1-carboxylate => 2-Succinylbenzoate. Reaction R04031. No gene is listed for this step.
Step 5: 2-Succinylbenzoate => 2-Succinylbenzoyl-CoA. ATP + 2-Succinylbenzoate + CoA <=> AMP + Diphosphate + 2-Succinylbenzoyl-CoA (R04030, EC 6.2.1.26). Catalysed by o-succinylbenzoate---CoA ligase: GCM125_05940.
Step 6: 2-Succinylbenzoyl-CoA <=> 1,4-Dihydroxy-2-naphthoyl-CoA. 2-Succinylbenzoyl-CoA <=> 1,4-Dihydroxy-2-naphthoyl-CoA + H2O (R07263, EC 4.1.3.36). Catalysed by naphthoate synthase: menB (GCM125_05930).
Step 7: 1,4-Dihydroxy-2-naphthoyl-CoA => 1,4-Dihydroxy-2-naphthoate. Reaction R07262. No gene is listed for this step.
Step 8: 1,4-Dihydroxy-2-naphthoate + all-trans-Polyprenyl diphosphate => Demethylmenaquinol. all-trans-Polyprenyl diphosphate + 1,4-Dihydroxy-2-naphthoate <=> Demethylmenaquinol + Diphosphate + CO2 (R10757, EC 2.5.1.74). Catalysed by 1,4-dihydroxy-2-naphthoate polyprenyltransferase: menA (GCM125_05960).
Step 9: Demethylmenaquinol => Menaquinol. Demethylmenaquinol + S-Adenosyl-L-methionine <=> Menaquinol + S-Adenosyl-L-homocysteine (R09736, EC 2.1.1.163). Catalysed by demethylmenaquinone methyltransferase / 2-methoxy-6-polyprenyl-1,4-benzoquinol methylase: menG (GCM125_05830).

Further reactions:
* 2-Methoxy-6-all-trans-polyprenyl-1,4-benzoquinol => 5-Methoxy-2-methyl-3-(all-trans-polyprenyl)benzene-1,4-diol. S-Adenosyl-L-methionine + 2-Methoxy-6-all-trans-polyprenyl-1,4-benzoquinol <=> S-Adenosyl-L-homocysteine + 5-Methoxy-2-methyl-3-(all-trans-polyprenyl)benzene-1,4-diol (R09737, EC 2.1.1.201). Catalysed by demethylmenaquinone methyltransferase / 2-methoxy-6-polyprenyl-1,4-benzoquinol methylase: menG.
* 2-Polyprenyl-6-methoxy-1,4-benzoquinone + S-Adenosyl-L-methionine <=> 2-Polyprenyl-3-methyl-6-methoxy-1,4-benzoquinone + S-Adenosyl-L-homocysteine (R08774). Catalysed by demethylmenaquinone methyltransferase / 2-methoxy-6-polyprenyl-1,4-benzoquinol methylase: menG.

Name of this pathway: Ubiquinone and other terpenoid-quinone biosynthesis - Paraoerskovia sediminicola
KEGG pathway psek00130
Class: Metabolism > Metabolism of cofactors and vitamins
